Organism: Erigeron canadensis
Source: MapMan bin assignment (PLAZA 5.0)

Genes assigned to this bin (3):
- ECA232G3237
- ECA232G2411
- ECA233G4772

MapMan bin: Protein biosynthesis > translation initiation > Pre-Initiation Complex (PIC) module > eIF2 Met-tRNA binding factor activity > eIF2-GTP hydrolysis activating factor (eIF5)
Identifier: 17.4.1.2.2
Parent bin: Protein biosynthesis > translation initiation > Pre-Initiation Complex (PIC) module > eIF2 Met-tRNA binding factor activity
